Vitamins and Cofactor Biosynthesis in Streptomyces ossamyceticus NRRL B 3822
Subsystem of EMBL GEMs Streptomyces ossamyceticus NRRL B 3822, a genome-scale metabolic model of Streptomyces ossamyceticus NRRL B 3822. It holds 10 reactions and 9 genes.
The model file names no subsystems; reactions are grouped by the subsystem or pathway that their identifiers have in BiGG, VMH, KEGG or MetaCyc, so a group may be only a fragment of its pathway.

1. Acyl Carrier Protein Synthase, EC 3.6.1.-
   Coenzyme A + H2O => 2 H+ + Pantetheine 4'-phosphate + Adenosine 3',5'-bisphosphate  (cytosol)
   Genes: WP_055520920.1

2. Futalosine synthase
   Chorismate + H+ + IMP + Phosphoenolpyruvate => CO2 + 2 Phosphate + Pyruvate + Futalosine  (cytosol)
   Genes: WP_055519352.1

3. Futalosine hydrolase, EC 3.2.2.26
   H2O + Futalosine => Hypoxanthine + De-hypoxanthine futalosine  (cytosol)

4. Dehypoxanthinylfutalosine cyclase
   2 S-Adenosyl-L-methionine + 2 Flavodoxin reduced + De-hypoxanthine futalosine => 2 5'-Deoxyadenosine + 2 Flavodoxin semi oxidized + 2 L-Methionine + Cyclic de-hypoxanthine futalosine  (cytosol)
   Genes: WP_055513472.1 or WP_055523992.1

5. 1,4-dihydroxy-6-naphthoate synthase
   Cyclic de-hypoxanthine futalosine => 1,4-Dihydroxy-2-naphthoate + D-Glyceraldehyde  (cytosol)
   Genes: WP_079058846.1

6. Hydroxymethylpyrimidine kinase (CTP)
   4-Amino-5-hydroxymethyl-2-methylpyrimidine + CTP => 4-Amino-2-methyl-5-phosphomethylpyrimidine + CDP + H+  (cytosol)
   Genes: WP_055512564.1

7. Hydroxymethylpyrimidine kinase (UTP)
   4-Amino-5-hydroxymethyl-2-methylpyrimidine + UTP => 4-Amino-2-methyl-5-phosphomethylpyrimidine + H+ + UDP  (cytosol)
   Genes: WP_055512564.1

8. Hydroxymethylpyrimidine kinase (GTP)
   4-Amino-5-hydroxymethyl-2-methylpyrimidine + GTP => 4-Amino-2-methyl-5-phosphomethylpyrimidine + GDP + H+  (cytosol)
   Genes: WP_055512564.1

9. 2C-methyl-D-erythritol 2,4 cyclodiphosphate dehydratase
   2-C-methyl-D-erythritol 2,4-cyclodiphosphate + H+ + Ferredoxin (reduced form 4:2) => 1-hydroxy-2-methyl-2-(E)-butenyl 4-diphosphate + H2O + Ferredoxin (oxidized form 4:2)  (cytosol)
   Genes: WP_055522831.1

10. Phosphopantothenate-cysteine ligase, EC 6.3.2.5
   D-4'-Phosphopantothenate + CTP + L-Cysteine => N-((R)-4-Phosphopantothenoyl)-L-cysteine + CDP + H+ + Phosphate  (cytosol)
   Genes: WP_055513950.1 or WP_055521901.1